Cell cycle organisation > cytokinesis > cell-plate formation > phragmoplastin (DRP1)
Tripterygium wilfordii, MapMan bin assignment (PLAZA 5.0)

Identifier: 13.4.2.6
Parent bin: Cell cycle organisation > cytokinesis > cell-plate formation

Genes assigned to this bin (8):
- TWI14G0171
- TWI14G1079
- TWI15G1008
- TWI23G1300
- TWI53G1430
- TWI59G0913
- TWI81G0096
- TWI81G0686
